Organism: Arabidopsis lyrata
Source: PlantRegMap
Method: promoter scan with the factor's binding motif, no further support

Genes with the motif in their promoter (167):
485379, 946431, 893360, 479003, 948181, 927567, 314295, 479868, 483184, 489514, 891073, 327726, 921071, 892067, 324269, 930013, 894539, 470821, 907494, 478749, 478057, 489203, 924379, 920074, 940759,
478260, 943492, 495744, 487072, 473583, 477418, 931981, 898002, 949747, 930808, 912113, 490470, 486402, 477538, 890299, 949628, 903441, 943163, 892077, 929608, 926536, 493483, 900320, 950033, 916271,
934482, 479094, 925855, 346639, 887306, 481893, 496562, 323132, 922472, 936220, 476039, 923776, 913463, 928779, 492575, 948332, 493126, 316004, 895875, 946417, 342328, 905617, 915934, 488585, 338633,
913231, 927538, 916613, 907172, 905526, 322284, 919332, 487073, 470998, 946806, 933547, 475448, 904129, 946375, 491232, 485188, 485083, 895283, 478601, 491654, 472458, 950172, 472815, 940271, 930279,
492150, 911216, 941964, 897216, 906152, 479747, 896906, 897462, 347642, 493381, 350245, 317360, 494338, 470995, 905521, 495449, 331045, 474325, 319889, 937908, 919028, 935339, 948313, 939388, 354433,
492007, 471393, 488028, 497405, 487654, 928962, 473564, 485941, 905519, 484689, 924499, 919663, 472699, 316527, 950171, 931960, 487253, 478522, 487373, 482783, 946485, 488857, 473920, 336605, 900569,
487122, 925084, 922745, 889838, 493336, 476302, 936193, 914735, 925764, 477526, 904035, 328625, 919623, 936747, 934352, 928005, 358205

Regulon: 917939 targets
